AGORA2 Proteus vulgaris CICC: Aminosugar metabolism
Organism: Proteus vulgaris CICC
13 reactions and 14 genes.
Reactions are grouped by the subsystem they have in other AGORA2 strains.

reaction | equation | compartment | EC | gene rule | PMID
N-Acetylneuraminate lyase | N-acetylneuraminate → N-acetyl-D-mannosamine + Pyruvate | cytoplasm | 4.1.3.3 | Proteus_vulgaris_CICC__.RAST.CDS.1160 | -
N-Acetyl-D-Mannosamine Kinase | N-acetyl-D-mannosamine + ATP → N-acetyl-D-mannosamine 6-phosphate(2-) + ADP + proton | cytoplasm | 2.7.1.60 | Proteus_vulgaris_CICC__.RAST.CDS.1164 | -
N-acetylmannosamine 6-phosphate epimerase | N-acetyl-D-mannosamine 6-phosphate(2-) ⇌ N-acetyl-D-glucosamine 6-phosphate(2-) | cytoplasm | 5.1.3.9 | Proteus_vulgaris_CICC__.RAST.CDS.1165 | -
N-Acetylglucosamine-6-Phosphate Deacetylase | N-acetyl-D-glucosamine 6-phosphate(2-) + Water → Acetate + D-Glucosamine 6-phosphate | cytoplasm | 3.5.1.25 | Proteus_vulgaris_CICC__.RAST.CDS.500 or Proteus_vulgaris_CICC__.RAST.CDS.2652 | -
Glucosamine-6-Phosphate Deaminase | D-Glucosamine 6-phosphate + Water → D-Fructose 6-phosphate + Ammonium | cytoplasm | 3.5.99.6 | Proteus_vulgaris_CICC__.RAST.CDS.501 | -
Glutamine-Fructose-6-Phosphate Transaminase | D-Fructose 6-phosphate + L-glutamine → D-Glucosamine 6-phosphate + L-glutamate | cytoplasm | 2.6.1.16 | Proteus_vulgaris_CICC__.RAST.CDS.2581 | -
UDP-N-acetyl-D-glucosamine 2-epimerase (Hydrolysis) | Water + UDP-N-acetyl-alpha-D-glucosamine(2-) ⇌ N-acetyl-D-mannosamine + proton + UDP | cytoplasm | 3.2.1.183, 5.1.3.14, 5.1.3.7 | Proteus_vulgaris_CICC__.RAST.CDS.2253 | -
UDP-N-Acetylglucosamine Diphosphorylase | N-Acetyl-D-glucosamine 1-phosphate + proton + UTP → Diphosphate + UDP-N-acetyl-alpha-D-glucosamine(2-) | cytoplasm | 2.7.7.23 | Proteus_vulgaris_CICC__.RAST.CDS.2582 and Proteus_vulgaris_CICC__.RAST.CDS.2582 | -
UDP-N-acetylglucosamine 2-epimerase | UDP-N-acetyl-alpha-D-glucosamine(2-) ⇌ UDP-N-acetyl-D-mannosamine | cytoplasm | 5.1.3.14 | Proteus_vulgaris_CICC__.RAST.CDS.2253 | -
UDP-N-acetyl-D-mannosamine oxidoreductase | Water + 2 Nicotinamide adenine dinucleotide + UDP-N-acetyl-D-mannosamine → 3 proton + 2 Nicotinamide adenine dinucleotide - reduced + UDP-N-acetyl-D-mannosaminouronate | cytoplasm | 1.1.1.336 | Proteus_vulgaris_CICC__.RAST.CDS.2252 | -
UDP-N-Acetylglucosamine 4-Epimerase | UDP-N-acetyl-alpha-D-glucosamine(2-) ⇌ UDP-N-acetyl-D-galactosamine(2-) | cytoplasm | 5.1.3.7 | Proteus_vulgaris_CICC__.RAST.CDS.2793 or Proteus_vulgaris_CICC__.RAST.CDS.2441 | -
UDP-N-acetylglucosamine acyltransferase | (R)-3-Hydroxytetradecanoyl-[acyl-carrier protein] + UDP-N-acetyl-alpha-D-glucosamine(2-) ⇌ acyl carrier protein + UDP-3-O-(3-hydroxytetradecanoyl)-N-acetylglucosamine | cytoplasm | 2.3.1.129 | Proteus_vulgaris_CICC__.RAST.CDS.3050 | -
UDP-N-acetylglucosamine 1-carboxyvinyltransferase (EC 2.5.1.7) | Phosphoenolpyruvate + UDP-N-acetyl-alpha-D-glucosamine(2-) ⇌ hydrogenphosphate + UDP-N-acetyl-3-O-(1-carboxyvinyl)-D-glucosamine | cytoplasm | 2.5.1.7 | Proteus_vulgaris_CICC__.RAST.CDS.1950 | -